# Polyketide sugar unit biosynthesis - Bacillus pumilus SAFR-032
KEGG pathway bpu00523
Organism: Bacillus pumilus SAFR-032 (Prokaryotes > Bacteria > Bacilli > Bacillus)
Derived from the reference map by orthology, which does not show that the pathway is active here.
Class: Metabolism > Metabolism of terpenoids and polyketides

dTDP-L-Rha biosynthesis, Glc-1P => dTDP-L-Rha (module M00793, complete in this genome)
Step 1: D-Glucose 1-phosphate => dTDP-glucose. dTTP + D-Glucose 1-phosphate <=> Diphosphate + dTDP-glucose (R02328, EC 2.7.7.24). Catalysed by glucose-1-phosphate thymidylyltransferase: BPUM_3227, BPUM_3429.
Step 2: dTDP-glucose => dTDP-4-oxo-6-deoxy-D-glucose. dTDP-glucose <=> dTDP-4-oxo-6-deoxy-D-glucose + H2O (R06513, EC 4.2.1.46). Catalysed by dTDP-glucose 4,6-dehydratase: BPUM_3226, BPUM_3428.
Step 3: dTDP-4-oxo-6-deoxy-D-glucose <=> dTDP-4-dehydro-beta-L-rhamnose (R06514, EC 5.1.3.13). Catalysed by dTDP-4-dehydrorhamnose 3,5-epimerase: BPUM_3426.
Step 4: dTDP-4-dehydro-beta-L-rhamnose => dTDP-L-rhamnose. dTDP-L-rhamnose + NADP+ <=> dTDP-4-dehydro-beta-L-rhamnose + NADPH + H+ (R02777, EC 1.1.1.133). Catalysed by dTDP-4-dehydrorhamnose reductase: BPUM_3427.

Modules complete in this genome
- dTDP-L-Rha biosynthesis, Glc-1P => dTDP-L-Rha (M00793)
